Pathway: Aminoacyl-tRNA biosynthesis - Planococcus dechangensis
KEGG pathway pdec00970
Organism: Planococcus dechangensis (Prokaryotes > Bacteria > Bacilli > Planococcus)
Projected from a reference pathway through KEGG orthologs, so not all of it need apply to this organism.
Class: Genetic Information Processing > Translation

## Reactions
- L-Tyrosine => L-Tyrosyl-tRNA(Tyr). ATP + L-Tyrosine + tRNA(Tyr) <=> AMP + Diphosphate + L-Tyrosyl-tRNA(Tyr) (R02918, EC 6.1.1.1). Catalysed by tyrosyl-tRNA synthetase: H1Q58_06410, H1Q58_15550.
- L-Alanine => L-Alanyl-tRNA. ATP + L-Alanine + tRNA(Ala) <=> AMP + Diphosphate + L-Alanyl-tRNA (R03038, EC 6.1.1.7). Catalysed by alanyl-tRNA synthetase: alaS (H1Q58_07215), H1Q58_13660.
- L-Arginine => L-Arginyl-tRNA(Arg). ATP + L-Arginine + tRNA(Arg) <=> AMP + Diphosphate + L-Arginyl-tRNA(Arg) (R03646, EC 6.1.1.19). Catalysed by arginyl-tRNA synthetase: H1Q58_13340.
- L-Asparagine => L-Asparaginyl-tRNA(Asn). ATP + L-Asparagine + tRNA(Asn) <=> AMP + Diphosphate + L-Asparaginyl-tRNA(Asn) (R03648, EC 6.1.1.22). Catalysed by asparaginyl-tRNA synthetase: asnS (H1Q58_09215).
- L-Asparaginyl-tRNA(Asn) => L-Aspartyl-tRNA(Asn). L-Asparaginyl-tRNA(Asn) + L-Glutamate + Orthophosphate + ADP <=> L-Aspartyl-tRNA(Asn) + L-Glutamine + ATP + H2O (R04212, EC 6.3.5.6). Catalysed by aspartyl-tRNA(Asn)/glutamyl-tRNA(Gln) amidotransferase subunit A: gatA (H1Q58_04725); aspartyl-tRNA(Asn)/glutamyl-tRNA(Gln) amidotransferase subunit B: gatB (H1Q58_04730); aspartyl-tRNA(Asn)/glutamyl-tRNA(Gln) amidotransferase subunit C: gatC (H1Q58_04720).
- L-Cysteine => L-Cysteinyl-tRNA(Cys). ATP + L-Cysteine + tRNA(Cys) <=> AMP + Diphosphate + L-Cysteinyl-tRNA(Cys) (R03650, EC 6.1.1.16). Catalysed by cysteinyl-tRNA synthetase: cysS (H1Q58_00525).
- L-Glutamate => L-Glutamyl-tRNA(Gln). ATP + L-Glutamate + tRNA(Gln) <=> AMP + Diphosphate + L-Glutamyl-tRNA(Gln) (R03651, EC 6.1.1.24). Catalysed by nondiscriminating glutamyl-tRNA synthetase: H1Q58_00515.
- Glutaminyl-tRNA => L-Glutamyl-tRNA(Gln). Glutaminyl-tRNA + L-Glutamate + Orthophosphate + ADP <=> L-Glutamyl-tRNA(Gln) + L-Glutamine + ATP + H2O (R03905, EC 6.3.5.7). Catalysed by aspartyl-tRNA(Asn)/glutamyl-tRNA(Gln) amidotransferase subunit A: gatA; aspartyl-tRNA(Asn)/glutamyl-tRNA(Gln) amidotransferase subunit B: gatB; aspartyl-tRNA(Asn)/glutamyl-tRNA(Gln) amidotransferase subunit C: gatC.
- Glycine => Glycyl-tRNA(Gly). ATP + Glycine + tRNA(Gly) <=> AMP + Diphosphate + Glycyl-tRNA(Gly) (R03654, EC 6.1.1.14). Catalysed by glycyl-tRNA synthetase: H1Q58_07445.
- L-Histidine => L-Histidyl-tRNA(His). ATP + L-Histidine + tRNA(His) <=> AMP + Diphosphate + L-Histidyl-tRNA(His) (R03655, EC 6.1.1.21). Catalysed by histidyl-tRNA synthetase: H1Q58_07165.
- L-Isoleucine => L-Isoleucyl-tRNA(Ile). ATP + L-Isoleucine + tRNA(Ile) <=> AMP + Diphosphate + L-Isoleucyl-tRNA(Ile) (R03656, EC 6.1.1.5). Catalysed by isoleucyl-tRNA synthetase: ileS (H1Q58_10295).
- L-Leucine => L-Leucyl-tRNA. ATP + L-Leucine + tRNA(Leu) <=> AMP + Diphosphate + L-Leucyl-tRNA (R03657, EC 6.1.1.4). Catalysed by leucyl-tRNA synthetase: H1Q58_06255.
- L-Lysine => L-Lysyl-tRNA. ATP + L-Lysine + tRNA(Lys) <=> AMP + Diphosphate + L-Lysyl-tRNA (R03658, EC 6.1.1.6). Catalysed by lysyl-tRNA synthetase, class II: lysS (H1Q58_00380).
- L-Methionine => L-Methionyl-tRNA. ATP + L-Methionine + tRNA(Met) <=> AMP + Diphosphate + L-Methionyl-tRNA (R03659, EC 6.1.1.10). Catalysed by methionyl-tRNA synthetase: metG (H1Q58_00210).
- L-Methionyl-tRNA + 10-Formyltetrahydrofolate <=> Tetrahydrofolate + N-Formylmethionyl-tRNA (R03940, EC 2.1.2.9). Catalysed by methionyl-tRNA formyltransferase: H1Q58_10175.
- L-Phenylalanine => L-Phenylalanyl-tRNA(Phe). ATP + L-Phenylalanine + tRNA(Phe) <=> AMP + Diphosphate + L-Phenylalanyl-tRNA(Phe) (R03660, EC 6.1.1.20). Catalysed by phenylalanyl-tRNA synthetase alpha chain: pheS (H1Q58_06735); phenylalanyl-tRNA synthetase beta chain: H1Q58_06740.
- L-Proline => L-Prolyl-tRNA(Pro). ATP + L-Proline + tRNA(Pro) <=> AMP + Diphosphate + L-Prolyl-tRNA(Pro) (R03661, EC 6.1.1.15). Catalysed by prolyl-tRNA synthetase: H1Q58_09930, H1Q58_15100.
- L-Serine => L-Seryl-tRNA(Ser). ATP + L-Serine + tRNA(Ser) <=> AMP + Diphosphate + L-Seryl-tRNA(Ser) (R03662, EC 6.1.1.11). Catalysed by seryl-tRNA synthetase: serS (H1Q58_00085).
- L-Threonine => L-Threonyl-tRNA(Thr). ATP + L-Threonine + tRNA(Thr) <=> AMP + Diphosphate + L-Threonyl-tRNA(Thr) (R03663, EC 6.1.1.3). Catalysed by threonyl-tRNA synthetase: thrS (H1Q58_06675).
- L-Tryptophan => L-Tryptophanyl-tRNA(Trp). ATP + L-Tryptophan + tRNA(Trp) <=> AMP + Diphosphate + L-Tryptophanyl-tRNA(Trp) (R03664, EC 6.1.1.2). Catalysed by tryptophanyl-tRNA synthetase: trpS (H1Q58_10960).
- L-Valine => L-Valyl-tRNA(Val). ATP + L-Valine + tRNA(Val) <=> AMP + Diphosphate + L-Valyl-tRNA(Val) (R03665, EC 6.1.1.9). Catalysed by valyl-tRNA synthetase: H1Q58_06925.
- L-Aspartate => L-Aspartyl-tRNA(Asp). tRNA(Asp) + L-Aspartate + ATP <=> L-Aspartyl-tRNA(Asp) + Diphosphate + AMP (R05577, EC 6.1.1.12). Catalysed by aspartyl-tRNA synthetase: aspS (H1Q58_07170).
- L-Glutamate => L-Glutamyl-tRNA(Glu). tRNA(Glu) + L-Glutamate + ATP <=> L-Glutamyl-tRNA(Glu) + Diphosphate + AMP (R05578, EC 6.1.1.24). Catalysed by nondiscriminating glutamyl-tRNA synthetase: H1Q58_00515.
- L-Serine => L-Seryl-tRNA(Sec). ATP + L-Serine + tRNA(Sec) <=> AMP + Diphosphate + L-Seryl-tRNA(Sec) (R08218, EC 6.1.1.11). Catalysed by seryl-tRNA synthetase: serS.

## Other genes on the map
- H1Q58_00440: tRNA-Ala [K14218]
- H1Q58_00455: tRNA-Ala [K14218]
- H1Q58_00910: tRNA-Ala [K14218]
- H1Q58_05050: tRNA-Ala [K14218]
- H1Q58_06075: tRNA-Ala [K14218]
- H1Q58_00430: tRNA-Arg [K14219]
- H1Q58_02860: tRNA-Arg [K14219]
- H1Q58_05595: tRNA-Arg [K14219]
- H1Q58_06065: tRNA-Arg [K14219]
- H1Q58_06855: tRNA-Arg [K14219]
- H1Q58_02830: tRNA-Asn [K14220]
- H1Q58_05065: tRNA-Asn [K14220]
- H1Q58_06120: tRNA-Asn [K14220]
- H1Q58_02845: tRNA-Asp [K14221]
- H1Q58_02885: tRNA-Asp [K14221]
- H1Q58_05090: tRNA-Asp [K14221]
- H1Q58_06100: tRNA-Asp [K14221]
- H1Q58_05135: tRNA-Cys [K14222]
- H1Q58_00900: tRNA-Gln [K14223]
- H1Q58_02850: tRNA-Gln [K14223]
- H1Q58_05125: tRNA-Gln [K14223]
- H1Q58_00885: tRNA-Glu [K14224]
- H1Q58_02835: tRNA-Glu [K14224]
- H1Q58_05075: tRNA-Glu [K14224]
- H1Q58_06130: tRNA-Glu [K14224]
- H1Q58_00420: tRNA-Gly [K14225]
- H1Q58_02865: tRNA-Gly [K14225]
- H1Q58_05130: tRNA-Gly [K14225]
- H1Q58_06055: tRNA-Gly [K14225]
- H1Q58_06110: tRNA-Gly [K14225]
- H1Q58_05115: tRNA-His [K14226]
- H1Q58_05120: tRNA-His [K14226]
- H1Q58_00450: tRNA-Ile [K14227]
- H1Q58_05045: tRNA-Ile [K14227]
- H1Q58_06115: tRNA-Ile [K14227]
- H1Q58_00415: tRNA-Leu [K14228]
- H1Q58_00425: tRNA-Leu [K14228]
- H1Q58_02855: tRNA-Leu [K14228]
- H1Q58_05140: tRNA-Leu [K14228]
- H1Q58_05145: tRNA-Leu [K14228]
- H1Q58_06050: tRNA-Leu [K14228]
- H1Q58_06060: tRNA-Leu [K14228]
- H1Q58_00410: tRNA-Lys [K14229]
- H1Q58_00905: tRNA-Lys [K14229]
- H1Q58_06045: tRNA-Lys [K14229]
- H1Q58_00325: tRNA-Met [K14230]
- H1Q58_02840: tRNA-Met [K14230]
- H1Q58_05085: tRNA-Met [K14230]
- H1Q58_06080: tRNA-Met [K14230]
- H1Q58_06085: tRNA-Ile [K14230]
- H1Q58_06095: tRNA-Met [K14230]
- H1Q58_05095: tRNA-Phe [K14231]
- H1Q58_06105: tRNA-Phe [K14231]
- H1Q58_00435: tRNA-Pro [K14232]
- H1Q58_06070: tRNA-Pro [K14232]
- H1Q58_00110: tRNA-Ser [K14233]
- H1Q58_05070: tRNA-Ser [K14233]
- H1Q58_06090: tRNA-Ser [K14233]
- H1Q58_06125: tRNA-Ser [K14233]
- H1Q58_00405: tRNA-Thr [K14234]
- H1Q58_00880: tRNA-Thr [K14234]
- H1Q58_05100: tRNA-Thr [K14234]
- H1Q58_06040: tRNA-Thr [K14234]
- H1Q58_05110: tRNA-Trp [K14235]
- H1Q58_00895: tRNA-Tyr [K14236]
- H1Q58_05105: tRNA-Tyr [K14236]
- H1Q58_00400: tRNA-Val [K14237]
- H1Q58_00890: tRNA-Val [K14237]
- H1Q58_05080: tRNA-Val [K14237]
- H1Q58_06035: tRNA-Val [K14237]
- H1Q58_10820: tRNA-Val [K14237]
